EMBL GEMs Thermus brockianus GE 1: Nucleotide Metabolism
Organism: Thermus brockianus GE 1
3 reactions and 3 genes.
The model file names no subsystems; reactions are grouped by the subsystem or pathway that their identifiers have in BiGG, VMH, KEGG or MetaCyc, so a group may be only a fragment of its pathway.

- AMP + Inorganic triphosphate <=> ADP + Diphosphate in the cytosol. Adenylate kinase (Inorganic triphosphate) (EC 2.7.4.3), encoded by WP_071677265.1.
- ATP + Ammonium + UTP => ADP + CTP + 2 H+ + Phosphate in the cytosol. CTP synthase  NH3 (EC 6.3.4.2), encoded by WP_071676647.1.
- H+ + H2O + 5-Methylcytosine <=> Ammonium + Thymine in the cytosol. 5-Methylcytosine aminohydrolase (EC 3.5.4.1), encoded by WP_071676669.1.

Genes: WP_071677265.1, WP_071676647.1, WP_071676669.1